Organism: Mus musculus (translated from human by orthology)
Evidence: text mining, prediction, high-throughput screens or automatic expansion of pathway diagrams; not curated as such by hand

Text-mined or predicted regulation:
Transcription factors without a cited paper, each regulates transcription of [this gene product]: Cebpa, Ctcf, E2f1, Egr1, Esr1, Foxa1, Gata2, Gata3, Hnf4a, Prdm14, Sox2, Tal1, Tfap2c, Tp53 [PAZAR, DoRothEA confidence D]; Ep300 [ENCODE-proximal]; Hnf1b, Sox13 [ReMap, DoRothEA confidence D]; Stat1 [PAZAR, ReMap, DoRothEA confidence B]

Target: Kynu
Identifier: Q9CXF0
Protein name: Kynureninase